# Pyruvate metabolism - Haemophilus sp. oral taxon 036
KEGG pathway hay00620
Organism: Haemophilus sp. oral taxon 036 (Prokaryotes > Bacteria > other Gammaproteobacteria > Haemophilus)
Projected from a reference pathway through KEGG orthologs, so not all of it need apply to this organism.
Class: Metabolism > Carbohydrate metabolism

## Pyruvate oxidation, pyruvate => acetyl-CoA (module M00307, complete in this genome)
1) Pyruvate + Thiamin diphosphate => 2-(alpha-Hydroxyethyl)thiamine diphosphate. Pyruvate + Thiamin diphosphate <=> 2-(alpha-Hydroxyethyl)thiamine diphosphate + CO2 (R00014, EC 1.2.4.1). Catalysed by pyruvate dehydrogenase E1 component: aceE (C3V42_01135).
2) 2-(alpha-Hydroxyethyl)thiamine diphosphate + Enzyme N6-(lipoyl)lysine <=> [Dihydrolipoyllysine-residue acetyltransferase] S-acetyldihydrolipoyllysine + Thiamin diphosphate (R03270, EC 1.2.4.1). Catalysed by pyruvate dehydrogenase E1 component: aceE.
3) [Dihydrolipoyllysine-residue acetyltransferase] S-acetyldihydrolipoyllysine <=> Acetyl-CoA + Enzyme N6-(dihydrolipoyl)lysine. Acetyl-CoA + Enzyme N6-(dihydrolipoyl)lysine <=> CoA + [Dihydrolipoyllysine-residue acetyltransferase] S-acetyldihydrolipoyllysine (R02569, EC 2.3.1.12). Catalysed by pyruvate dehydrogenase E2 component (dihydrolipoyllysine-residue acetyltransferase): aceF (C3V42_01130).
* Alternative to steps 1-3: Pyruvate => Acetyl-CoA. Pyruvate + CoA + NAD+ <=> Acetyl-CoA + CO2 + NADH + H+ (R00209, EC 1.2.1.104). Catalysed by pyruvate dehydrogenase E1 component: aceE; dihydrolipoyl dehydrogenase: lpdA (C3V42_01125); pyruvate dehydrogenase E2 component (dihydrolipoyllysine-residue acetyltransferase): aceF.
4) Enzyme N6-(dihydrolipoyl)lysine <=> Enzyme N6-(lipoyl)lysine. Enzyme N6-(dihydrolipoyl)lysine + NAD+ <=> Enzyme N6-(lipoyl)lysine + NADH + H+ (R07618, EC 1.8.1.4). Catalysed by dihydrolipoyl dehydrogenase: lpdA.

## Phosphate acetyltransferase-acetate kinase pathway, acetyl-CoA => acetate (module M00579, complete in this genome)
1) Acetyl-CoA <=> Acetyl phosphate. Acetyl-CoA + Orthophosphate <=> CoA + Acetyl phosphate (R00230, EC 2.3.1.8). Catalysed by phosphate acetyltransferase: C3V42_01320.
2) Acetyl phosphate <=> Acetate. ATP + Acetate <=> ADP + Acetyl phosphate (R00315, EC 2.7.2.1). Catalysed by acetate kinase: C3V42_01315.

## CAM (Crassulacean acid metabolism), dark (module M00168, complete in this genome)
1) Phosphoenolpyruvate + CO2 => Oxaloacetate. Orthophosphate + Oxaloacetate <=> H2O + Phosphoenolpyruvate + CO2 (R00345, EC 4.1.1.31). Catalysed by phosphoenolpyruvate carboxylase: C3V42_08385.
2) Oxaloacetate <=> (S)-Malate. (S)-Malate + NAD+ <=> Oxaloacetate + NADH + H+ (R00342, EC 1.1.1.37). Catalysed by malate dehydrogenase: C3V42_01285.

## Further reactions
* (S)-Malate <=> Pyruvate + CO2. (S)-Malate + NADP+ <=> Pyruvate + CO2 + NADPH + H+ (R00216, EC 1.1.1.40). Catalysed by malate dehydrogenase (oxaloacetate-decarboxylating)(NADP+): C3V42_00945.
* Phosphoenolpyruvate => Pyruvate. ATP + Pyruvate <=> ADP + Phosphoenolpyruvate (R00200, EC 2.7.1.40). Catalysed by pyruvate kinase: pyk (C3V42_00840).
* Acetyl-CoA + Formate <=> Pyruvate. Acetyl-CoA + Formate <=> CoA + Pyruvate (R00212, EC 2.3.1.54). Catalysed by formate C-acetyltransferase: pflB (C3V42_01945).
* Acetyl-CoA => Malonyl-CoA. ATP + Acetyl-CoA + HCO3- <=> ADP + Orthophosphate + Malonyl-CoA (R00742, EC 6.4.1.2). Catalysed by acetyl-CoA carboxylase, biotin carboxylase subunit: accC (C3V42_02720); acetyl-CoA carboxylase carboxyl transferase subunit alpha: C3V42_06080; acetyl-CoA carboxylase carboxyl transferase subunit beta: C3V42_07725; acetyl-CoA carboxylase biotin carboxyl carrier protein: C3V42_02715.
* Acetyl-CoA => alpha-Isopropylmalate. alpha-Isopropylmalate + CoA <=> Acetyl-CoA + 3-Methyl-2-oxobutanoic acid + H2O (R01213, EC 2.3.3.13). Catalysed by 2-isopropylmalate synthase: C3V42_02340.
* Oxaloacetate <=> Phosphoenolpyruvate. ATP + Oxaloacetate <=> ADP + Phosphoenolpyruvate + CO2 (R00341, EC 4.1.1.49). Catalysed by phosphoenolpyruvate carboxykinase (ATP): pckA (C3V42_05695).
* Phosphoenolpyruvate => Pyruvate. Nucleoside triphosphate + Pyruvate <=> NDP + Phosphoenolpyruvate (R02320, EC 2.7.1.40). Catalysed by pyruvate kinase: pyk.
* (S)-Malate <=> Fumarate. (S)-Malate <=> Fumarate + H2O (R01082, EC 4.2.1.2). Catalysed by fumarate hydratase, class II: fumC (C3V42_00335).
* Fumarate => Succinate. Quinone + Succinate <=> Hydroquinone + Fumarate (R02164, EC 1.3.5.1). Catalysed by succinate dehydrogenase flavoprotein subunit: C3V42_06775; succinate dehydrogenase iron-sulfur subunit: C3V42_06770; succinate dehydrogenase subunit C: C3V42_06765; succinate dehydrogenase subunit D: C3V42_06760.
* (R)-S-Lactoylglutathione => (R)-Lactate. (R)-S-Lactoylglutathione + H2O <=> Glutathione + (R)-Lactate (R01736, EC 3.1.2.6). Catalysed by hydroxyacylglutathione hydrolase: C3V42_01010, gloB (C3V42_07775).
* (R)-S-Lactoylglutathione <=> Methylglyoxal. (R)-S-Lactoylglutathione <=> Glutathione + Methylglyoxal (R02530, EC 4.4.1.5). Catalysed by lactoylglutathione lyase: gloA (C3V42_06140).

## Modules complete in this genome
* Phosphate acetyltransferase-acetate kinase pathway, acetyl-CoA => acetate (M00579)
* CAM (Crassulacean acid metabolism), dark (M00168)
* Pyruvate oxidation, pyruvate => acetyl-CoA (M00307)
